# MAPK signaling pathway - fly - Cyprinodon variegatus (sheepshead minnow)
KEGG pathway cvg04013
Organism: Cyprinodon variegatus (sheepshead minnow) (Eukaryotes > Animals > Fishes > other Teleostei)
Genes are placed on KEGG's reference pathway by orthology. The organism may not use every step.
Class: Environmental Information Processing > Signal transduction

The mitogen-activated protein kinase (MAPK) signaling cascades that are highly conserved from yeast to mammals use protein phosphorylation to convey signals intracellularly, and play a crucial role in mitosis, apoptosis, motility and metabolism. In fruit fly, three major classes of MAPK pathways have been distinguished with little or no redundancy, including extracellular signal-regulated kinase (ERK) / Rolled, c-Jun N-terminal kinase (JNK) / Bsk, and p38 kinase. Signals from growth factors or mitogens are dominantly transduced by the ERK pathway, whereas the JNK and p38 pathways are activated mostly by environmental stresses. The MAPK signaling cascades are typically linked to regulation of gene expression, because transcription factors are often the targets of regulatory phosphorylation events.

## Interactions and regulation (reference wiring, genes placed by orthology)
- Key: -> activation, -| inhibition, => induced expression, =| repressed expression, --- binding, -+- dissociation, ..> indirect effect, -/- lost interaction, ... state change.
- egfra/107098892 [EGFR] -> shc1
- shc1 -> sos2/107082681 [SOS]
- sos2/107082681 [SOS] -> kras/zgc:55558
- kras/zgc:55558 -> braf
- braf --- ywhaq group (ywhaq, ywhaba, 107088371 [YWHAB_Q_Z], 107097558 [YWHAB_Q_Z], 107103980 [YWHAB_Q_Z])
- braf phosphorylates map2k1
- map2k1 phosphorylates mapk1/107101186 [ERK]
- mapk1/107101186 [ERK] -| cica/cicb; tle3a; etv6/etv7 (phosphorylation)
- mapk1/107101186 [ERK] phosphorylates ets1
- ets1 => prox1/prox3/107097929 [PROX1]
- tle3a =| nr2e1
- cica/cicb =| nr2e1
- etv6/etv7 =| prox1/prox3/107097929 [PROX1]
- rasa1 -| kras/zgc:55558
- ptpn11a/ptpn11b -> grb2b
- grb2b -> sos2/107082681 [SOS]
- spry2 -| grb2b
- spry2 -> rasa3
- rasa3 -| kras/zgc:55558
- ppp2ca/107084657 [PPP2C]/107085894 [PPP2C] dephosphorylates ksr2 and braf
- ksr2 --- ywhaq group
- cnksr2b -> braf
- cnksr2b --- samd10b/samd12/samd10a
- ipo7 -> mapk1/107101186 [ERK]
- xpo1b/xpo1a -| etv6/etv7
- siah1 --- tbl1x/107104280 [TBL1]
- siah1 -> ube2d4 group (ube2d4, ube2d2, 107083810 [UBE2D], 107084667 [UBE2D], 107096805 [UBE2D])
- frk/107100260 [FRK] phosphorylates dok2
- src phosphorylates dok2
- tec phosphorylates dok2
- rreb1a -| jun
- jun => bmp4; pfn2 group (pfn2, 107082627 [PFN], 107085964 [PFN], 107102310 [PFN]); dusp10
- dusp10 -| mapk10 group (mapk10, mapk8a, mapk8b, mapk9) (dephosphorylation)
- mapk10 group phosphorylates jun
- mapk10 group -| etv6/etv7 (phosphorylation)
- etv6/etv7 =| bmp4; pfn2 group; dusp10
- 107092536 [RAC1] -> tnikb/tnika; map3k9
- tnikb/tnika phosphorylates map3k9 and 107089795 [MAP3K7]/107097523 [MAP3K7]
- tnikb/tnika --- traf6
- traf6 --- 107089795 [MAP3K7]/107097523 [MAP3K7]
- 107089795 [MAP3K7]/107097523 [MAP3K7] phosphorylates map2k7 and map2k4/map2k4b
- map2k4/map2k4b phosphorylates mapk10 group
- map2k7 phosphorylates mapk10 group
- map3k9 phosphorylates map2k7
- ppm1bb/ppm1ba -| map3k9; 107089795 [MAP3K7]/107097523 [MAP3K7] (dephosphorylation)
- cyld group (cyld, cyld3, cyldl, cyld2) -> traf6
- tab2 --- traf6; 107089795 [MAP3K7]/107097523 [MAP3K7]
- bmp4 -> bmpr1ba/bmpr1bb
- bmpr1ba/bmpr1bb ..> mapk12a group (mapk12a, mapk13, mapk14b, 107087504 [P38], zgc:171775, 107101278 [P38], 107101279 [P38])
- mapk12a group phosphorylates atf2 and mef2aa
- mapk12a group => tbx2b/107095790 [TBX2] (indirect effect)
- atf2 => duox
- mef2aa => sod2

## Genes
- ets1 (107083483): protein C-ets-1 isoform X1 [K02678]
- 107082681: son of sevenless [K03099]
- sos2 (107097178): son of sevenless homolog 2 [K03099]
- traf6 (107099447): TNF receptor-associated factor 6 isoform X1 [K03175; EC 2.3.2.27]
- etv6 (107096102): transcription factor ETV6 [K03211]
- etv7 (107101201): transcription factor ETV7-like [K03211]
- rasa1 (107084547): Ras GTPase-activating protein 1 [K04352]
- egfra (107081719): epidermal growth factor receptor [K04361; EC 2.7.10.1]
- 107098892: melanoma receptor tyrosine-protein kinase-like [K04361; EC 2.7.10.1]
- grb2b (107093104): growth factor receptor-bound protein 2 [K04364]
- braf (107098826): serine/threonine-protein kinase B-raf [K04365; EC 2.7.11.1]
- map2k1 (107102008): dual specificity mitogen-activated protein kinase kinase 1 [K04368; EC 2.7.12.2]
- mapk1 (107095925): mitogen-activated protein kinase 1 [K04371; EC 2.7.11.24]
- 107101186: mitogen-activated protein kinase 1-like [K04371; EC 2.7.11.24]
- 107084657: serine/threonine-protein phosphatase 2A catalytic subunit beta isoform [K04382; EC 3.1.3.16]
- 107085894: serine/threonine-protein phosphatase 2A catalytic subunit alpha isoform [K04382; EC 3.1.3.16]
- ppp2ca (107090677): serine/threonine-protein phosphatase 2A catalytic subunit alpha isoform [K04382; EC 3.1.3.16]
- 107092536: ras-related C3 botulinum toxin substrate 1 [K04392]
- tab2 (107093279): TAK1-binding protein 2 [K04404]
- map3k9 (107095004): mitogen-activated protein kinase kinase kinase 9 isoform X1 [K04417; EC 2.7.11.25]
- map3k5 (107082864): mitogen-activated protein kinase kinase kinase 5 [K04426; EC 2.7.11.25]
- si:ch211-1i11.3 (107084615): mitogen-activated protein kinase kinase kinase 5-like [K04426; EC 2.7.11.25]
- 107089795: mitogen-activated protein kinase kinase kinase 7-like [K04427; EC 2.7.11.25]
- 107097523: mitogen-activated protein kinase kinase kinase 7-like [K04427; EC 2.7.11.25]
- map3k4 (107103016): mitogen-activated protein kinase kinase kinase 4 isoform X1 [K04428; EC 2.7.11.25]
- map2k4 (107091771): dual specificity mitogen-activated protein kinase kinase 4 isoform X1 [K04430; EC 2.7.12.2]
- map2k4b (107096251): dual specificity mitogen-activated protein kinase kinase 4-like isoform X1 [K04430; EC 2.7.12.2]
- map2k7 (107101318): dual specificity mitogen-activated protein kinase kinase 7 [K04431; EC 2.7.12.2]
- mapk10 (107085828): mitogen-activated protein kinase 10 isoform X1 [K04440; EC 2.7.11.24]
- mapk8a (107086602): mitogen-activated protein kinase 8 isoform X1 [K04440; EC 2.7.11.24]
- mapk8b (107101533): mitogen-activated protein kinase 8 isoform X1 [K04440; EC 2.7.11.24]
- mapk9 (107102050): mitogen-activated protein kinase 9-like isoform X1 [K04440; EC 2.7.11.24]
- mapk12a (107082492): mitogen-activated protein kinase 12-like [K04441; EC 2.7.11.24]
- mapk13 (107086723): mitogen-activated protein kinase 13-like [K04441; EC 2.7.11.24]
- 107087504: mitogen-activated protein kinase 14A-like [K04441; EC 2.7.11.24]
- zgc:171775 (107088576): mitogen-activated protein kinase 14A-like [K04441; EC 2.7.11.24]
- 107101278: mitogen-activated protein kinase 12-like [K04441; EC 2.7.11.24]
- 107101279: mitogen-activated protein kinase 11-like [K04441; EC 2.7.11.24]
- mapk14b (107101432): mitogen-activated protein kinase 14A isoform X1 [K04441; EC 2.7.11.24]
- jun (107083648): transcription factor AP-1 [K04448]
- jun (107095895): transcription factor AP-1-like [K04448]
- atf2 (107085739): cyclic AMP-dependent transcription factor ATF-2 isoform X1 [K04450]
- ppm1bb (107085550): protein phosphatase 1B-like isoform X1 [K04461; EC 3.1.3.16]
- ppm1ba (107086916): protein phosphatase 1B isoform X1 [K04461; EC 3.1.3.16]
- tle3a (107097849): protein groucho-2 isoform X1 [K04497]
- siah1 (107090431): E3 ubiquitin-protein ligase SIAH1 isoform X1 [K04506; EC 2.3.2.27]
- tbl1x (107098198): transducin (beta)-like 1 [K04508]
- 107104280: transducin (beta)-like 1 [K04508]
- sod2 (107081429): superoxide dismutase [Mn], mitochondrial [K04564; EC 1.15.1.1]
- bmp4 (107096913): bone morphogenetic protein 4 [K04662]
- src (107083711): proto-oncogene tyrosine-protein kinase Src-like [K05704; EC 2.7.10.2]
- src (107097107): proto-oncogene tyrosine-protein kinase Src isoform X1 [K05704; EC 2.7.10.2]
- 107082627: profilin-2-like [K05759]
- 107085964: profilin-2 [K05759]
- 107102310: profilin-1-like [K05759]
- pfn2 (107104545): profilin-2 isoform X1 [K05759]
- shc1 (107088415): SHC-transforming protein 1 isoform X1 [K06279]
- ube2d4 (107082307): ubiquitin-conjugating enzyme E2 D4 [K06689; EC 2.3.2.23]
- ube2d2 (107082391): ubiquitin-conjugating enzyme E2 D2 [K06689; EC 2.3.2.23]
- 107083810: ubiquitin-conjugating enzyme E2 2-like [K06689; EC 2.3.2.23]
- 107084667: ubiquitin-conjugating enzyme E2 D4-like [K06689; EC 2.3.2.23]
- 107096805: ubiquitin-conjugating enzyme E2 D2-like isoform X1 [K06689; EC 2.3.2.23]
- ptpn11a (107086071): tyrosine-protein phosphatase non-receptor type 11 isoform X1 [K07293; EC 3.1.3.48]
- ptpn11b (107086704): tyrosine-protein phosphatase non-receptor type 11-like [K07293; EC 3.1.3.48]
- tec (107100113): tyrosine-protein kinase Tec-like [K07364; EC 2.7.10.2]
- zgc:55558 (107095138): GTPase HRas-like [K07827]
- kras (107104069): GTPase KRas isoform X1 [K07827]
- nr2e1 (107081641): nuclear receptor subfamily 2 group E member 1 [K08545]
- cyld (107088504): ubiquitin carboxyl-terminal hydrolase CYLD isoform X1 [K08601; EC 3.4.19.12]
- cyld3 (107091977): ubiquitin carboxyl-terminal hydrolase CYLD-like isoform X1 [K08601; EC 3.4.19.12]
- cyldl (107093312): ubiquitin carboxyl-terminal hydrolase CYLD-like [K08601; EC 3.4.19.12]
- cyld2 (107093889): ubiquitin carboxyl-terminal hydrolase CYLD-like [K08601; EC 3.4.19.12]
- tnikb (107081813): TRAF2 and NCK-interacting protein kinase-like isoform X1 [K08840; EC 2.7.11.1]
- tnika (107085122): TRAF2 and NCK-interacting protein kinase-like isoform X1 [K08840; EC 2.7.11.1]
- frk (107100259): tyrosine-protein kinase FRK [K08892; EC 2.7.10.2]
- 107100260: tyrosine-protein kinase SRK2-like [K08892; EC 2.7.10.2]
- mef2aa (107087245): myocyte-specific enhancer factor 2A isoform X1 [K09260]
- tbx2b (107091216): T-box transcription factor TBX2 isoform X1 [K10176]
- 107095790: T-box transcription factor TBX2-B-like [K10176]
- rasa3 (107103567): Ras GTPase-activating protein 3 [K12380]
- duox (107087399): dual oxidase 1-like [K13411; EC 1.6.3.1, 1.11.1.-]
- bmpr1ba (107084462): bone morphogenetic protein receptor type-1B [K13578; EC 2.7.11.30]
- bmpr1bb (107088457): bone morphogenetic protein receptor type-1B-like [K13578; EC 2.7.11.30]
- xpo1b (107081758): exportin-1 [K14290]
- xpo1a (107088654): exportin-1 [K14290]
- ywhaq (107087583): 14-3-3 protein theta [K16197]
- 107088371: 14-3-3 protein beta/alpha-B-like [K16197]
- 107097558: 14-3-3 protein beta/alpha-1-like [K16197]
- ywhaba (107100836): 14-3-3 protein beta/alpha-1 [K16197]
- 107103980: 14-3-3 protein zeta-like [K16197]
- spry2 (107090307): protein sprouty homolog 2 [K17383]
- cnksr2b (107098245): connector enhancer of kinase suppressor of ras 2-like isoform X1 [K17536]
- ksr2 (107087329): kinase suppressor of Ras 2 isoform X1 [K18529; EC 2.7.11.1]
- rreb1a (107098912): ras-responsive element-binding protein 1-like [K20210]
- prox1 (107083672): prospero homeobox protein 1 [K20211]
- prox3 (107084121): prospero homeobox protein 1-like [K20211]
- 107097929: prospero homeobox protein 1-like [K20211]
- dusp10 (107093137): dual specificity protein phosphatase 10 [K20216; EC 3.1.3.16, 3.1.3.48]
- ipo7 (107090211): importin-7 [K20223]
- cica (107090179): protein capicua homolog [K20225]
- cicb (107102323): protein capicua homolog isoform X1 [K20225]
- dok2 (107097902): docking protein 2 [K20234]
- samd10b (107087591): sterile alpha motif domain-containing protein 10/12 [K28209]
- samd12 (107094963): sterile alpha motif domain-containing protein 10/12 [K28209]
- samd10a (107095944): sterile alpha motif domain-containing protein 10/12 [K28209]
